DNA replication in Pseudorhodoferax soli

Class: Genetic information processing. Proteins placed by automatic annotation (unreviewed entries).

Member: ribonucleoside-diphosphate reductase (EC 1.17.4.1). Genes: DES41_102612 (A0A368Y1T7), DES41_102611 (A0A368Y3H9)
  a 2'-deoxyribonucleoside 5'-diphosphate + [thioredoxin]-disulfide + H2O = a ribonucleoside 5'-diphosphate + [thioredoxin]-dithiol [RHEA:23252]
